Riboflavin biosynthesis in Clostridium acidisoli DSM 12555

Class: Cofactor biosynthesis. Proteins placed by automatic annotation (unreviewed entries).

Sub-pathway: 2-hydroxy-3-oxobutyl phosphate from D-ribulose 5-phosphate
Step 1 of 1: 3,4-dihydroxy-2-butanone-4-phosphate synthase (EC 4.1.99.12); GTP cyclohydrolase II (EC 3.5.4.25). Genes: ribBA (SAMN02745134_03281, A0A1W1XV38)
  D-ribulose 5-phosphate = (2S)-2-hydroxy-3-oxobutyl phosphate + formate + H(+) [RHEA:18457]
  GTP + 4 H2O = 2,5-diamino-6-hydroxy-4-(5-phosphoribosylamino)-pyrimidine + formate + 2 phosphate + 3 H(+) [RHEA:23704]

Sub-pathway: 5-amino-6-(D-ribitylamino)uracil from GTP
Step 2 of 4: diaminohydroxyphosphoribosylaminopyrimidine deaminase (EC 3.5.4.26); 5-amino-6-(5-phosphoribosylamino)uracil reductase (EC 1.1.1.193). Genes: SAMN02745134_03285 (A0A1W1XUX8), SAMN02745134_03283 (A0A1W1XV43)
  2,5-diamino-6-hydroxy-4-(5-phosphoribosylamino)-pyrimidine + H2O + H(+) = 5-amino-6-(5-phospho-D-ribosylamino)uracil + NH4(+) [RHEA:21868]
  5-amino-6-(5-phospho-D-ribitylamino)uracil + NADP(+) = 5-amino-6-(5-phospho-D-ribosylamino)uracil + NADPH + H(+) [RHEA:17845]

Sub-pathway: riboflavin from 2-hydroxy-3-oxobutyl phosphate and 5-amino-6-(D-ribitylamino)uracil
Step 1 of 2: 6,7-dimethyl-8-ribityllumazine synthase (EC 2.5.1.78). Genes: ribH (SAMN02745134_03280, A0A1W1XUU4)
  (2S)-2-hydroxy-3-oxobutyl phosphate + 5-amino-6-(D-ribitylamino)uracil = 6,7-dimethyl-8-(1-D-ribityl)lumazine + phosphate + 2 H2O + H(+) [RHEA:26152]
